Alanine biosynthesis III

Organism: Lathyrus sativus
Source: Plant Reactome R-LST-1119319; GO: alanine biosynthetic process (GO:0006523)

Inferred computationally, by protein orthology, from the curated rice pathway; names of forms and residue numbers follow that pathway's proteins.

Parent pathway: Amino acid biosynthesis

Steps:

1. Conversion of L-Cys to L-Ala
Inputs: a protein L-cysteine + L-Cys
Outputs: L-Ala + a protein-S-sulfanylcysteine
Compartment: mitochondrial matrix
Catalysed by: gene-LATHSAT_LOCUS8673, cysteine desulfurase activity (EC 2.8.1.7)
Where:
  L-Cys = L-cysteine zwitterion
  L-Ala = L-alanine zwitterion

Participating genes (1): gene-LATHSAT_LOCUS8673